One subsystem of EMBL GEMs Alicyclobacillus kakegawensis NBRC 103104, a genome-scale metabolic model of Alicyclobacillus kakegawensis NBRC 103104: 52 reactions and 18 genes.
The model file names no subsystems; reactions are grouped by the subsystem or pathway that their identifiers have in BiGG, VMH, KEGG or MetaCyc, so a group may be only a fragment of its pathway.

1. Acyl-CoA dehydrogenase (butanoyl-CoA), EC 1.3.99.3
   Butanoyl-CoA + FAD <=> Crotonoyl-CoA + FADH2  (cytosol)
   Genes: WP_067931715.1

2. 3-hydroxyacyl-CoA dehydratase (3-hydroxybutanoyl-CoA), EC 4.2.1.55
   (S)-3-Hydroxybutanoyl-CoA <=> Crotonoyl-CoA + H2O  (cytosol)
   Genes: WP_067933174.1 or WP_067934041.1 or WP_083521245.1

3. Acyl-CoA dehydrogenase (hexanoyl-CoA), EC 1.3.99.3
   FAD + Hexanoyl-CoA (n-C6:0CoA) <=> FADH2 + Trans-Hex-2-enoyl-CoA  (cytosol)
   Genes: WP_067931715.1

4. 3-hydroxyacyl-CoA dehydratase (3-hydroxyhexanoyl-CoA), EC 4.2.1.74
   (S)-3-Hydroxyhexanoyl-CoA <=> H2O + Trans-Hex-2-enoyl-CoA  (cytosol)
   Genes: WP_067933174.1 or WP_067934041.1 or WP_083521245.1

5. Acyl-CoA dehydrogenase (octanoyl-CoA), EC 1.3.99.3
   FAD + Octanoyl-CoA (n-C8:0CoA) <=> FADH2 + Trans-Oct-2-enoyl-CoA  (cytosol)
   Genes: WP_067931715.1

6. 3-hydroxyacyl-CoA dehydratase (3-hydroxyoctanoyl-CoA), EC 4.2.1.74
   (S)-3-Hydroxyoctanoyl-CoA <=> H2O + Trans-Oct-2-enoyl-CoA  (cytosol)
   Genes: WP_067933174.1 or WP_067934041.1 or WP_083521245.1

7. Acyl-CoA dehydrogenase (dodecanoyl-CoA), EC 1.3.99.3
   Dodecanoyl-CoA (n-C12:0CoA) + FAD => Trans-Dodec-2-enoyl-CoA + FADH2  (cytosol)
   Genes: WP_067931715.1

8. 3-hydroxyacyl-CoA dehydratase (3-hydroxydodecanoyl-CoA), EC 4.2.1.74
   (S)-3-Hydroxydodecanoyl-CoA <=> Trans-Dodec-2-enoyl-CoA + H2O  (cytosol)
   Genes: WP_067933174.1 or WP_067934041.1 or WP_083521245.1

9. Acyl-CoA dehydrogenase (tetradecanoyl-CoA), EC 1.3.99.3
   FAD + Tetradecanoyl-CoA (n-C14:0CoA) <=> FADH2 + Trans-Tetradec-2-enoyl-CoA  (cytosol)
   Genes: WP_067931715.1

10. 3-cis-2-trans-enoyl-CoA isomerase, EC 5.3.3.8
   Tetradecenoyl-CoA (n-C14:1CoA) <=> Trans-Tetradec-2-enoyl-CoA  (cytosol)
   Genes: WP_067930819.1 or WP_067933174.1 or WP_067934041.1 or WP_083521245.1

11. 3-hydroxyacyl-CoA dehydratase (3-hydroxytetradecanoyl-CoA), EC 4.2.1.74
   (S)-3-Hydroxytetradecanoyl-CoA <=> H2O + Trans-Tetradec-2-enoyl-CoA  (cytosol)
   Genes: WP_067933174.1 or WP_067934041.1 or WP_083521245.1

12. Acyl-CoA dehydrogenase (octadecanoyl-CoA)
   FAD + Stearoyl-CoA (n-C18:0CoA) <=> FADH2 + Trans-Octadec-2-enoyl-CoA  (cytosol)
   Genes: WP_067931715.1

13. 3-cis-2-trans-enoyl-CoA isomerase, EC 5.3.3.8
   Octadecenoyl-CoA (n-C18:1CoA) <=> Trans-Octadec-2-enoyl-CoA  (cytosol)
   Genes: WP_067930819.1 or WP_067933174.1 or WP_067934041.1 or WP_083521245.1

14. 3-hydroxyacyl-CoA dehydratase (3-hydroxyoctadecanoyl-CoA), EC 4.2.1.134
   (S)-3-Hydroxyoctadecanoyl-CoA <=> H2O + Trans-Octadec-2-enoyl-CoA  (cytosol)
   Genes: WP_067933174.1 or WP_067934041.1 or WP_083521245.1

15. 3-cis-2-trans-enoyl-CoA isomerase, EC 5.3.3.8
   Hexadecenoyl-CoA (n-C16:1CoA) <=> Trans-Hexadec-2-enoyl-CoA  (cytosol)
   Genes: WP_067930819.1 or WP_067933174.1 or WP_067934041.1 or WP_083521245.1

16. Acyl-CoA dehydrogenase (hexadecanoyl-CoA), EC 1.3.99.3
   FAD + Palmitoyl-CoA (n-C16:0CoA) <=> FADH2 + Trans-Hexadec-2-enoyl-CoA  (cytosol)
   Genes: WP_067931715.1

17. 3-hydroxyacyl-CoA dehydratase (3-hydroxyhexadecanoyl-CoA), EC 4.2.1.74
   (S)-3-Hydroxyhexadecanoyl-CoA <=> H2O + Trans-Hexadec-2-enoyl-CoA  (cytosol)
   Genes: WP_067933174.1 or WP_067934041.1 or WP_083521245.1

18. Acetyl-CoA C-acetyltransferase, EC 2.3.1.9
   2 Acetyl-CoA <=> Acetoacetyl-CoA + CoA  (cytosol)
   Genes: WP_067931954.1 or WP_067933916.1 or WP_067936544.1

19. 3-hydroxyacyl-CoA dehydrogenase (acetoacetyl-CoA), EC 1.1.1.35
   Acetoacetyl-CoA + H+ + NADH <=> (S)-3-Hydroxybutanoyl-CoA + NAD+  (cytosol)
   Genes: WP_067934043.1 or WP_067936573.1

20. 3-hydroxyacyl-CoA dehydrogenase (acetoacetyl-CoA), EC 1.1.1.35
   (S)-3-Hydroxybutanoyl-CoA + NAD+ => Acetoacetyl-CoA + H+ + NADH  (cytosol)
   Genes: WP_067930819.1

21. Acetyl-CoA C-acyltransferase (butanoyl-CoA) (r), EC 2.3.1.9
   Acetyl-CoA + Butanoyl-CoA <=> 3-Oxohexanoyl-CoA + CoA  (cytosol)
   Genes: WP_067931954.1 or WP_067931981.1 or WP_067933916.1 or WP_067936544.1

22. 3-hydroxyacyl-CoA dehydrogenase (3-oxohexanoyl-CoA), EC 1.1.1.35
   3-Oxohexanoyl-CoA + H+ + NADH <=> (S)-3-Hydroxyhexanoyl-CoA + NAD+  (cytosol)
   Genes: WP_067931979.1 or WP_067934043.1 or WP_067936573.1

23. 3-hydroxyacyl-CoA dehydrogenase (3-oxohexanoyl-CoA), EC 1.1.1.35
   (S)-3-Hydroxyhexanoyl-CoA + NAD+ => 3-Oxohexanoyl-CoA + H+ + NADH  (cytosol)
   Genes: WP_067930819.1

24. Acetyl-CoA C-acyltransferase (hexanoyl-CoA) (r), EC 2.3.1.9
   Acetyl-CoA + Hexanoyl-CoA (n-C6:0CoA) <=> 3-Oxooctanoyl-CoA + CoA  (cytosol)
   Genes: WP_067931954.1 or WP_067931981.1 or WP_067933916.1 or WP_067936544.1

25. 3-hydroxyacyl-CoA dehydrogenase (3-oxooctanoyl-CoA), EC 1.1.1.35
   3-Oxooctanoyl-CoA + H+ + NADH <=> (S)-3-Hydroxyoctanoyl-CoA + NAD+  (cytosol)
   Genes: WP_067931979.1 or WP_067934043.1 or WP_067936573.1

26. 3-hydroxyacyl-CoA dehydrogenase (3-oxooctanoyl-CoA), EC 1.1.1.35
   (S)-3-Hydroxyoctanoyl-CoA + NAD+ => 3-Oxooctanoyl-CoA + H+ + NADH  (cytosol)
   Genes: WP_067930819.1

27. Acetyl-CoA C-acyltransferase (octanoyl-CoA) (r), EC 2.3.1.9
   Acetyl-CoA + Octanoyl-CoA (n-C8:0CoA) <=> 3-Oxodecanoyl-CoA + CoA  (cytosol)
   Genes: WP_067931954.1 or WP_067931981.1 or WP_067933916.1 or WP_067936544.1

28. 3-hydroxyacyl-CoA dehydrogenase (3-oxodecanoyl-CoA), EC 1.1.1.35
   3-Oxodecanoyl-CoA + H+ + NADH <=> (S)-3-Hydroxydecanoyl-CoA + NAD+  (cytosol)
   Genes: WP_067931979.1 or WP_067934043.1 or WP_067936573.1

29. 3-hydroxyacyl-CoA dehydratase (3-hydroxydecanoyl-CoA), EC 4.2.1.74
   (S)-3-Hydroxydecanoyl-CoA <=> Trans-Dec-2-enoyl-CoA + H2O  (cytosol)
   Genes: WP_067933174.1 or WP_067934041.1 or WP_083521245.1

30. Acyl-CoA dehydrogenase (decanoyl-CoA), EC 1.3.99.3
   Decanoyl-CoA (n-C10:0CoA) + FAD <=> Trans-Dec-2-enoyl-CoA + FADH2  (cytosol)
   Genes: WP_067931715.1

31. 3-hydroxyacyl-CoA dehydrogenase (3-oxodecanoyl-CoA), EC 1.1.1.35
   (S)-3-Hydroxydecanoyl-CoA + NAD+ => 3-Oxodecanoyl-CoA + H+ + NADH  (cytosol)
   Genes: WP_067930819.1

32. Acetyl-CoA C-acyltransferase (decanoyl-CoA) (r), EC 2.3.1.9
   3-Oxododecanoyl-CoA + CoA => Acetyl-CoA + Decanoyl-CoA (n-C10:0CoA)  (cytosol)
   Genes: WP_067931954.1 or WP_067933916.1 or WP_067936544.1

33. Acetyl-CoA C-acyltransferase (dodecanoyl-CoA) (r), EC 2.3.1.9
   Acetyl-CoA + Dodecanoyl-CoA (n-C12:0CoA) <=> 3-Oxotetradecanoyl-CoA + CoA  (cytosol)
   Genes: WP_067931954.1 or WP_067933916.1 or WP_067936544.1

34. 3-hydroxyacyl-CoA dehydrogenase (3-oxotetradecanoyl-CoA), EC 1.1.1.35
   3-Oxotetradecanoyl-CoA + H+ + NADH <=> (S)-3-Hydroxytetradecanoyl-CoA + NAD+  (cytosol)
   Genes: WP_067931979.1 or WP_067934043.1 or WP_067936573.1

35. 3-hydroxyacyl-CoA dehydrogenase (3-oxotetradecanoyl-CoA), EC 1.1.1.35
   (S)-3-Hydroxytetradecanoyl-CoA + NAD+ => 3-Oxotetradecanoyl-CoA + H+ + NADH  (cytosol)
   Genes: WP_067930819.1

36. Acetyl-CoA C-acyltransferase (tetradecanoyl-CoA) (r), EC 2.3.1.9
   Acetyl-CoA + Tetradecanoyl-CoA (n-C14:0CoA) <=> 3-Oxohexadecanoyl-CoA + CoA  (cytosol)
   Genes: WP_067931954.1 or WP_067931981.1 or WP_067933916.1 or WP_067936544.1

37. 3-hydroxyacyl-CoA dehydrogenase (3-oxohexadecanoyl-CoA), EC 1.1.1.35
   3-Oxohexadecanoyl-CoA + H+ + NADH <=> (S)-3-Hydroxyhexadecanoyl-CoA + NAD+  (cytosol)
   Genes: WP_067931979.1 or WP_067934043.1 or WP_067936573.1

38. 3-hydroxyacyl-CoA dehydrogenase (3-oxohexadecanoyl-CoA), EC 1.1.1.35
   (S)-3-Hydroxyhexadecanoyl-CoA + NAD+ => 3-Oxohexadecanoyl-CoA + H+ + NADH  (cytosol)
   Genes: WP_067930819.1

39. Acetyl-CoA acyltransferase (hexadecanoyl-CoA), (r)
   3-Oxooctadecanoyl-CoA + CoA <=> Acetyl-CoA + Palmitoyl-CoA (n-C16:0CoA)  (cytosol)
   Genes: WP_067931954.1 or WP_067933916.1 or WP_067936544.1

40. Acetyl-CoA carboxylase, EC 6.4.1.2
   Acetyl-CoA + ATP + Bicarbonate => ADP + H+ + Malonyl-CoA + Phosphate  (cytosol)

41. Malonyl-CoA-ACP transacylase, EC 2.3.1.86
   Acyl carrier protein + Malonyl-CoA <=> CoA + Malonyl-[acyl-carrier protein]  (cytosol)
   Genes: WP_067931666.1 or (WP_067921971.1 and WP_067931666.1)

42. Fatty acid biosynthesis (n-C12:0)
   Acetoacetyl-ACP + 14 H+ + 4 Malonyl-[acyl-carrier protein] + 10 NADPH => 4 Acyl carrier protein + 4 CO2 + Dodecanoyl-ACP (n-C12:0ACP) + 5 H2O + 10 NADP+  (cytosol)

43. Acetyl-CoA ACP transacylase, EC 2.3.1.86
   Acyl carrier protein + Acetyl-CoA <=> Acetyl-ACP + CoA  (cytosol)
   Genes: WP_067931470.1 or WP_067931473.1

44. Beta-ketoacyl-ACP synthase, EC 2.3.1.86
   Acetyl-ACP + H+ + Malonyl-[acyl-carrier protein] => Acyl carrier protein + Acetoacetyl-ACP + CO2  (cytosol)
   Genes: WP_067931470.1 or WP_067931473.1 or WP_067933114.1

45. Fatty acid biosynthesis (n-C14:1)
   Acetoacetyl-ACP + 16 H+ + 5 Malonyl-[acyl-carrier protein] + 11 NADPH => 5 Acyl carrier protein + 5 CO2 + 6 H2O + 11 NADP+ + Cis-tetradec-7-enoyl-[acyl-carrier protein] (n-C14:1)  (cytosol)

46. 3-hydroxy-myristoyl-ACP synthesis
   Dodecanoyl-ACP (n-C12:0ACP) + 2 H+ + Malonyl-[acyl-carrier protein] + NADPH => (R)-3-Hydroxytetradecanoyl-[acyl-carrier protein] + Acyl carrier protein + CO2 + NADP+  (cytosol)
   Genes: WP_067933114.1 and WP_067934602.1

47. Beta-ketoacyl-ACP synthase (2), EC 2.3.1.180
   Acetyl-CoA + H+ + Malonyl-[acyl-carrier protein] => Acetoacetyl-ACP + CO2 + CoA  (cytosol)
   Genes: WP_067931470.1 or WP_067931473.1

48. Malonyl-ACP decarboxylase, EC 4.1.1.87
   H+ + Malonyl-[acyl-carrier protein] => Acetyl-ACP + CO2  (cytosol)
   Genes: WP_067931470.1 or WP_067931473.1

49. 3-hydroxyacyl-CoA dehydrogenase (3-oxododecanoyl-CoA), EC 1.1.1.35
   3-Oxododecanoyl-CoA + H+ + NADH <=> (S)-3-Hydroxydodecanoyl-CoA + NAD+  (cytosol)
   Genes: WP_067931979.1 or WP_067934043.1 or WP_067936573.1

50. 3-hydroxyacyl-CoA dehydrogenase (3-oxododecanoyl-CoA), EC 1.1.1.35
   (S)-3-Hydroxydodecanoyl-CoA + NAD+ => 3-Oxododecanoyl-CoA + H+ + NADH  (cytosol)
   Genes: WP_067930819.1

51. 3-hydroxyacyl-CoA dehydrogenase (3-oxooctadecanoyl-CoA), peroxisomal, EC 1.1.1.35
   3-Oxooctadecanoyl-CoA + H+ + NADH <=> (S)-3-Hydroxyoctadecanoyl-CoA + NAD+  (cytosol)
   Genes: WP_067934043.1 or WP_067936573.1

52. 3-hydroxyacyl-CoA dehydrogenase (3-oxooctadecanoyl-CoA), EC 1.1.1.35
   (S)-3-Hydroxyoctadecanoyl-CoA + NAD+ => 3-Oxooctadecanoyl-CoA + H+ + NADH  (cytosol)
   Genes: WP_067930819.1

Subsystem: Membrane Lipid Metabolism